# Fructose and mannose metabolism - Corynebacterium matruchotii
KEGG pathway cmat00051
Organism: Corynebacterium matruchotii (Prokaryotes > Bacteria > Actinomycetota > Corynebacterium)
Projected from a reference pathway through KEGG orthologs, so not all of it need apply to this organism.
Only part of this genome's gene assignments is listed here.
Class: Metabolism > Carbohydrate metabolism

## GDP-Man biosynthesis, Fru-6P => GDP-Man (module M01000, complete in this genome)
1) D-Fructose 6-phosphate <=> D-Mannose 6-phosphate. D-Mannose 6-phosphate <=> D-Fructose 6-phosphate (R00772, EC 5.3.1.8). Catalysed by mannose-6-phosphate isomerase: manA (HBA49_10020).
2) D-Mannose 6-phosphate <=> D-Mannose 1-phosphate (R01818, EC 5.4.2.8). Catalysed by phosphomannomutase: HBA49_09730, HBA49_10010.
3) D-Mannose 1-phosphate => GDP-mannose. GTP + D-Mannose 1-phosphate <=> Diphosphate + GDP-mannose (R00885, EC 2.7.7.13). Catalysed by mannose-1-phosphate guanylyltransferase: HBA49_09990.

## Further reactions
* D-Fructose => D-Fructose 6-phosphate. ATP + D-Fructose <=> ADP + D-Fructose 6-phosphate (R00760, EC 2.7.1.4). Catalysed by fructokinase: HBA49_04960.
* D-Fructose 6-phosphate => D-Fructose 1,6-bisphosphate. ATP + D-Fructose 6-phosphate <=> ADP + D-Fructose 1,6-bisphosphate (R00756, EC 2.7.1.11). Catalysed by ATP-dependent phosphofructokinase / diphosphate-dependent phosphofructokinase: HBA49_12310.
* D-Fructose 1,6-bisphosphate => D-Fructose 6-phosphate. D-Fructose 1,6-bisphosphate + H2O <=> D-Fructose 6-phosphate + Orthophosphate (R00762, EC 3.1.3.11). Catalysed by fructose-1,6-bisphosphatase II: glpX (HBA49_11215).
* D-Fructose 6-phosphate <=> D-Fructose 1,6-bisphosphate. Diphosphate + D-Fructose 6-phosphate <=> Orthophosphate + D-Fructose 1,6-bisphosphate (R00764, EC 2.7.1.90). Catalysed by ATP-dependent phosphofructokinase / diphosphate-dependent phosphofructokinase: HBA49_12310.
* D-Fructose 1,6-bisphosphate <=> D-Glyceraldehyde 3-phosphate. D-Fructose 1,6-bisphosphate <=> Glycerone phosphate + D-Glyceraldehyde 3-phosphate (R01068, EC 4.1.2.13). Catalysed by fructose-bisphosphate aldolase, class II: fbaA (HBA49_05235).
* D-Glyceraldehyde 3-phosphate <=> Glycerone phosphate (R01015, EC 5.3.1.1). Catalysed by triosephosphate isomerase (TIM): HBA49_00645.
* D-Fructose 1-phosphate <=> Glycerone phosphate + D-Glyceraldehyde (R02568, EC 4.1.2.13). Catalysed by fructose-bisphosphate aldolase, class II: fbaA.
* D-Fructose 1-phosphate => D-Fructose 1,6-bisphosphate. ATP + D-Fructose 1-phosphate <=> ADP + D-Fructose 1,6-bisphosphate (R13203, EC 2.7.1.56). Catalysed by 1-phosphofructokinase: HBA49_01310.
* D-Fructose => D-Fructose 1-phosphate. Protein N(pi)-phospho-L-histidine + D-Fructose <=> Protein histidine + D-Fructose 1-phosphate (R03232, EC 2.7.1.202). Catalysed by fructose PTS system EIIBC or EIIC component: HBA49_01315.
* D-Allose 6-phosphate <=> D-Allulose 6-phosphate (R09030, EC 5.3.1.6). Catalysed by ribose 5-phosphate isomerase B: HBA49_03530.

## Modules complete in this genome
* GDP-Man biosynthesis, Fru-6P => GDP-Man (M01000)
